Organism: Physcomitrium patens
Source: MapMan bin assignment (PLAZA 5.0)

Genes assigned to this bin (1):
- LOC112292435 (uncharacterized LOC112292435)

MapMan bin: Cell cycle organisation > DNA replication > initiation > CDC45-recruitment factor (MCM10)
Identifier: 13.2.2.3
Parent bin: Cell cycle organisation > DNA replication > initiation
